IMP biosynthesis via de novo pathway in Phytopseudomonas punonensis

Class: Purine metabolism. Proteins placed by automatic annotation (unreviewed entries).

Sub-pathway: IMP from 5-formamido-1-(5-phospho-D-ribosyl)imidazole-4-carboxamide
Step 1 of 1: IMP cyclohydrolase (EC 3.5.4.10); phosphoribosylaminoimidazolecarboxamide formyltransferase (EC 2.1.2.3). Genes: purH (SAMN05216288_4182, A0A1M7L218)
  IMP + H2O = 5-formamido-1-(5-phospho-D-ribosyl)imidazole-4-carboxamide [RHEA:18445]
  (6R)-10-formyltetrahydrofolate + 5-amino-1-(5-phospho-beta-D-ribosyl)imidazole-4-carboxamide = 5-formamido-1-(5-phospho-D-ribosyl)imidazole-4-carboxamide + (6S)-5,6,7,8-tetrahydrofolate [RHEA:22192]

Sub-pathway: N(1)-(5-phospho-D-ribosyl)glycinamide from 5-phospho-alpha-D-ribose 1-diphosphate
Step 1 of 2: amidophosphoribosyltransferase (EC 2.4.2.14). Genes: purF (SAMN05216288_2308, A0A1M7D1D8)
  5-phospho-beta-D-ribosylamine + L-glutamate + diphosphate = 5-phospho-alpha-D-ribose 1-diphosphate + L-glutamine + H2O [RHEA:14905]
Step 2 of 2: phosphoribosylamine--glycine ligase (EC 6.3.4.13). Genes: purD (SAMN05216288_4183, A0A1M7L194)
  5-phospho-beta-D-ribosylamine + glycine + ATP = N(1)-(5-phospho-beta-D-ribosyl)glycinamide + ADP + phosphate + H(+) [RHEA:17453]

Sub-pathway: N(2)-formyl-N(1)-(5-phospho-D-ribosyl)glycinamide from N(1)-(5-phospho-D-ribosyl)glycinamide (10-formyl THF route)
Step 1 of 1: phosphoribosylglycinamide formyltransferase 1 (EC 2.1.2.2). Genes: purN (SAMN05216288_2995, A0A1M7FWJ0)
  N(1)-(5-phospho-beta-D-ribosyl)glycinamide + (6R)-10-formyltetrahydrofolate = N(2)-formyl-N(1)-(5-phospho-beta-D-ribosyl)glycinamide + (6S)-5,6,7,8-tetrahydrofolate + H(+) [RHEA:15053]

Sub-pathway: N(2)-formyl-N(1)-(5-phospho-D-ribosyl)glycinamide from N(1)-(5-phospho-D-ribosyl)glycinamide (formate route)
Step 1 of 1: phosphoribosylglycinamide formyltransferase 2 (EC 6.3.1.21). Genes: purT (SAMN05216288_3936, A0A1M7K479)
  N(1)-(5-phospho-beta-D-ribosyl)glycinamide + formate + ATP = N(2)-formyl-N(1)-(5-phospho-beta-D-ribosyl)glycinamide + ADP + phosphate + H(+) [RHEA:24829]

Sub-pathway: 5-amino-1-(5-phospho-D-ribosyl)imidazole from N(2)-formyl-N(1)-(5-phospho-D-ribosyl)glycinamide
Step 1 of 2: phosphoribosylformylglycinamidine synthase (EC 6.3.5.3). Genes: purL (SAMN05216288_2940, A0A1M7FQK5)
  N(2)-formyl-N(1)-(5-phospho-beta-D-ribosyl)glycinamide + L-glutamine + ATP + H2O = 2-formamido-N(1)-(5-O-phospho-beta-D-ribosyl)acetamidine + L-glutamate + ADP + phosphate + H(+) [RHEA:17129]
Step 2 of 2: phosphoribosylformylglycinamidine cyclo-ligase (EC 6.3.3.1). Genes: purM (SAMN05216288_2996, A0A1M7FXE3)
  2-formamido-N(1)-(5-O-phospho-beta-D-ribosyl)acetamidine + ATP = 5-amino-1-(5-phospho-beta-D-ribosyl)imidazole + ADP + phosphate + H(+) [RHEA:23032]

Sub-pathway: 5-amino-1-(5-phospho-D-ribosyl)imidazole-4-carboxylate from 5-amino-1-(5-phospho-D-ribosyl)imidazole (N5-CAIR route)
Step 1 of 2: 5-(carboxyamino)imidazole ribonucleotide synthase (EC 6.3.4.18). Genes: purK (SAMN05216288_1853, A0A1M7AD03)
  5-amino-1-(5-phospho-beta-D-ribosyl)imidazole + hydrogencarbonate + ATP = 5-carboxyamino-1-(5-phospho-D-ribosyl)imidazole + ADP + phosphate + 2 H(+) [RHEA:19317]
Step 2 of 2: 5-(carboxyamino)imidazole ribonucleotide mutase (EC 5.4.99.18). Genes: purE (SAMN05216288_1854, A0A1M7AD31)
  5-carboxyamino-1-(5-phospho-D-ribosyl)imidazole + H(+) = 5-amino-1-(5-phospho-D-ribosyl)imidazole-4-carboxylate [RHEA:13193]

Sub-pathway: 5-amino-1-(5-phospho-D-ribosyl)imidazole-4-carboxamide from 5-amino-1-(5-phospho-D-ribosyl)imidazole-4-carboxylate
Step 1 of 2: phosphoribosylaminoimidazolesuccinocarboxamide synthase (EC 6.3.2.6). Genes: purC (SAMN05216288_3039, A0A1M7G1E2)
  5-amino-1-(5-phospho-D-ribosyl)imidazole-4-carboxylate + L-aspartate + ATP = (2S)-2-[5-amino-1-(5-phospho-beta-D-ribosyl)imidazole-4-carboxamido]succinate + ADP + phosphate + 2 H(+) [RHEA:22628]
Step 2 of 2: adenylosuccinate lyase (EC 4.3.2.2). Genes: SAMN05216288_3657 (A0A1M7IWR3)
  (2S)-2-[5-amino-1-(5-phospho-beta-D-ribosyl)imidazole-4-carboxamido]succinate = 5-amino-1-(5-phospho-beta-D-ribosyl)imidazole-4-carboxamide + fumarate [RHEA:23920]
  N(6)-(1,2-dicarboxyethyl)-AMP = fumarate + AMP [RHEA:16853]

Sub-pathway: formate from 10-formyl-5,6,7,8-tetrahydrofolate
Step 1 of 1: formyltetrahydrofolate deformylase (EC 3.5.1.10). Genes: purU (SAMN05216288_2143, A0A1M7CIM1), purU (SAMN05216288_3467, A0A1M7HXQ2), purU (SAMN05216288_3874, A0A1M7JX81)
  (6R)-10-formyltetrahydrofolate + H2O = (6S)-5,6,7,8-tetrahydrofolate + formate + H(+) [RHEA:19833]
